Organism: Desulfococcus multivorans DSM 2059. Proteins placed by automatic annotation (unreviewed entries).

Member: siroheme decarboxylase (EC 4.1.1.111). Genes: dsmv_0538 (S7UU19)
  siroheme + 2 H(+) = 12,18-didecarboxysiroheme + 2 CO2 [RHEA:19093]

Pathway: protoheme biosynthesis (porphyrin-containing compound metabolism) in Desulfococcus multivorans DSM 2059.
